Pentose and glucuronate interconversion in Natronincola ferrireducens

Class: Carbohydrate metabolism. Proteins placed by automatic annotation (unreviewed entries).

Member: tagaturonate reductase (EC 1.1.1.58). Genes: uxaB (SAMN05660472_00639, A0A1G8YT12)
  D-altronate + NAD(+) = keto-D-tagaturonate + NADH + H(+) [RHEA:17813]
Member: mannonate dehydratase (EC 4.2.1.8). Genes: uxuA (SAMN05660472_00636, A0A1G8YSK8)
  D-mannonate = 2-dehydro-3-deoxy-D-gluconate + H2O [RHEA:20097]
Member: glucuronate isomerase (EC 5.3.1.12). Genes: uxaC (SAMN05660472_00641, A0A1G8YTC8)
  aldehydo-D-galacturonate = keto-D-tagaturonate [RHEA:27702]
  D-glucuronate = D-fructuronate [RHEA:13049]
